Regulon: LOC_Os08g44830 targets
Species: Oryza sativa Japonica Group
Database: PlantRegMap

Genes with the motif in their promoter (428):
LOC_Os07g11120 LOC_Os03g02120 LOC_Os09g28130 LOC_Os06g28330 LOC_Os10g09960 LOC_Os01g36900 LOC_Os07g01140 LOC_Os05g28730 LOC_Os07g14610 LOC_Os12g41956 LOC_Os07g02880 LOC_Os12g40170 LOC_Os04g24414 LOC_Os01g74590 LOC_Os11g04780 LOC_Os06g17285 LOC_Os11g10030 LOC_Os12g07420 LOC_Os02g50174 LOC_Os05g45840 LOC_Os04g36058 LOC_Os12g39820 LOC_Os10g18099 LOC_Os01g27550 LOC_Os09g24720
LOC_Os11g25880 LOC_Os04g39814 LOC_Os11g39500 LOC_Os05g22690 LOC_Os09g36040 LOC_Os10g26890 LOC_Os05g17120 LOC_Os02g39990 LOC_Os02g53430 LOC_Os12g14480 LOC_Os04g34170 LOC_Os05g14420 LOC_Os01g60830 LOC_Os10g03500 LOC_Os11g47820 LOC_Os02g10590 LOC_Os07g33770 LOC_Os12g40370 LOC_Os04g16050 LOC_Os09g07980 LOC_Os08g07300 LOC_Os04g54460 LOC_Os07g04950 LOC_Os05g34360 LOC_Os03g17780
LOC_Os07g34170 LOC_Os06g11950 LOC_Os10g29230 LOC_Os06g13610 LOC_Os06g12630 LOC_Os03g34200 LOC_Os07g34950 LOC_Os01g62740 LOC_Os09g38380 LOC_Os02g19290 LOC_Os12g41590 LOC_Os05g47890 LOC_Os04g35830 LOC_Os07g07340 LOC_Os01g11310 LOC_Os05g33590 LOC_Os11g26540 LOC_Os05g28500 LOC_Os12g33110 LOC_Os05g19000 LOC_Os10g40990 LOC_Os12g04860 LOC_Os12g36540 LOC_Os01g11770 LOC_Os04g12430
LOC_Os07g47100 LOC_Os03g24190 LOC_Os11g19390 LOC_Os11g44480 LOC_Os01g05850 LOC_Os07g46790 LOC_Os01g32430 LOC_Os03g49980 LOC_Os04g08415 LOC_Os06g29300 LOC_Os11g15430 LOC_Os10g25030 LOC_Os01g70770 LOC_Os01g35640 LOC_Os09g39190 LOC_Os12g01660 LOC_Os06g29940 LOC_Os06g35300 LOC_Os03g26010 LOC_Os03g44470 LOC_Os05g12090 LOC_Os01g08450 LOC_Os10g09040 LOC_Os02g46460 LOC_Os04g17680
LOC_Os08g05940 LOC_Os11g35900 LOC_Os03g33940 LOC_Os08g10700 LOC_Os08g40880 LOC_Os03g40310 LOC_Os09g37120 LOC_Os12g37650 LOC_Os11g05935 LOC_Os03g31980 LOC_Os03g17420 LOC_Os06g44080 LOC_Os09g02320 LOC_Os07g12120 LOC_Os11g11170 LOC_Os12g05080 LOC_Os03g12600 LOC_Os02g48500 LOC_Os02g51790 LOC_Os01g12790 LOC_Os04g13950 LOC_Os12g42110 LOC_Os10g14960 LOC_Os11g11420 LOC_Os10g29330
LOC_Os12g37870 LOC_Os08g39300 LOC_Os09g36970 LOC_Os04g10000 LOC_Os05g30870 LOC_Os02g54820 LOC_Os03g29260 LOC_Os02g22700 LOC_Os02g24830 LOC_Os02g21660 LOC_Os06g49910 LOC_Os11g06830 LOC_Os06g49940 LOC_Os06g29340 LOC_Os01g67450 LOC_Os11g11160 LOC_Os10g26340 LOC_Os01g33764 LOC_Os06g01320 LOC_Os05g23310 LOC_Os03g12050 LOC_Os01g59600 LOC_Os04g58490 LOC_Os09g03060 LOC_Os10g41310
LOC_Os08g16050 LOC_Os01g27890 LOC_Os01g23580 LOC_Os07g26690 LOC_Os10g08220 LOC_Os05g28150 LOC_Os02g11840 LOC_Os10g28140 LOC_Os11g10190 LOC_Os02g32480 LOC_Os11g07960 LOC_Os07g07680 LOC_Os05g07632 LOC_Os11g19500 LOC_Os01g58990 LOC_Os08g15560 LOC_Os12g10940 LOC_Os06g12290 LOC_Os06g32150 LOC_Os02g10630 LOC_Os05g26970 LOC_Os01g50622 LOC_Os12g26270 LOC_Os04g17190 LOC_Os07g49350
LOC_Os06g10960 LOC_Os04g10990 LOC_Os09g29690 LOC_Os11g46140 LOC_Os10g33886 LOC_Os01g28530 LOC_Os01g13950 LOC_Os02g30290 LOC_Os04g45120 LOC_Os03g03470 LOC_Os06g01730 LOC_Os07g31750 LOC_Os09g14060 LOC_Os04g44930 LOC_Os07g24240 LOC_Os03g37930 LOC_Os12g12450 LOC_Os09g26590 LOC_Os12g41962 LOC_Os04g43310 LOC_Os01g46350 LOC_Os02g13785 LOC_Os11g15250 LOC_Os10g31620 LOC_Os05g50640
LOC_Os03g50070 LOC_Os05g34640 LOC_Os06g32230 LOC_Os02g43194 LOC_Os01g34870 LOC_Os07g02690 LOC_Os03g32410 LOC_Os09g08300 LOC_Os06g32600 LOC_Os06g04000 LOC_Os02g26430 LOC_Os01g74160 LOC_Os06g14560 LOC_Os03g49540 LOC_Os01g05860 LOC_Os10g41920 LOC_Os08g06659 LOC_Os01g26340 LOC_Os01g47380 LOC_Os06g15330 LOC_Os12g38051 LOC_Os08g34220 LOC_Os04g15790 LOC_Os07g43580 LOC_Os04g17000
LOC_Os01g45140 LOC_Os01g05080 LOC_Os02g18900 LOC_Os01g14520 LOC_Os05g31670 LOC_Os09g28180 LOC_Os07g39780 LOC_Os12g40540 LOC_Os05g24601 LOC_Os07g47210 LOC_Os06g21980 LOC_Os12g15010 LOC_Os11g10890 LOC_Os06g10060 LOC_Os05g44950 LOC_Os11g06910 LOC_Os01g08590 LOC_Os11g47670 LOC_Os04g49300 LOC_Os03g57600 LOC_Os02g11120 LOC_Os12g04740 LOC_Os11g41830 LOC_Os04g18559 LOC_Os12g33962
LOC_Os03g51690 LOC_Os09g16230 LOC_Os06g44230 LOC_Os12g35470 LOC_Os02g56210 LOC_Os11g36880 LOC_Os02g32490 LOC_Os03g59264 LOC_Os11g37990 LOC_Os03g04850 LOC_Os10g29120 LOC_Os04g36750 LOC_Os02g37820 LOC_Os06g32550 LOC_Os01g62330 LOC_Os01g13700 LOC_Os07g25850 LOC_Os09g13575 LOC_Os02g52820 LOC_Os02g49880 LOC_Os07g27300 LOC_Os01g58700 LOC_Os02g12450 LOC_Os04g47760 LOC_Os09g01700
LOC_Os11g31630 LOC_Os07g04940 LOC_Os01g61490 LOC_Os03g22410 LOC_Os04g14760 LOC_Os02g10640 LOC_Os11g10510 LOC_Os02g02090 LOC_Os05g06710 LOC_Os09g37300 LOC_Os08g06110 LOC_Os04g26320 LOC_Os06g13630 LOC_Os04g01370 LOC_Os03g36560 LOC_Os05g28480 LOC_Os06g20960 LOC_Os06g29080 LOC_Os04g49290 LOC_Os12g38290 LOC_Os03g55770 LOC_Os01g29488 LOC_Os06g15230 LOC_Os07g23110 LOC_Os06g33730
LOC_Os03g07400 LOC_Os08g02354 LOC_Os04g33360 LOC_Os06g23274 LOC_Os04g56700 LOC_Os08g20080 LOC_Os08g23170 LOC_Os02g38930 ChrUn.fgenesh.gene.64 LOC_Os05g20490 LOC_Os06g40080 LOC_Os11g31705 LOC_Os07g33370 LOC_Os05g08940 LOC_Os05g46370 LOC_Os07g42890 LOC_Os05g24140 LOC_Os10g32124 LOC_Os01g11780 LOC_Os10g21630 LOC_Os04g56880 LOC_Os05g26850 LOC_Os11g28130 LOC_Os01g58980 LOC_Os04g53720
LOC_Os01g19140 LOC_Os03g26090 LOC_Os06g28750 LOC_Os05g44340 LOC_Os10g24890 LOC_Os07g25880 LOC_Os09g21040 LOC_Os02g13220 LOC_Os05g44350 LOC_Os04g20140 LOC_Os06g16740 LOC_Os07g01750 LOC_Os02g54120 LOC_Os07g11010 LOC_Os02g14680 LOC_Os05g26860 LOC_Os02g50140 LOC_Os04g52020 LOC_Os01g28690 LOC_Os08g12800 LOC_Os11g26380 LOC_Os06g34070 LOC_Os10g28710 LOC_Os04g34060 LOC_Os04g47770
LOC_Os11g27280 LOC_Os05g19764 LOC_Os06g37630 LOC_Os09g11090 LOC_Os10g15270 LOC_Os03g12990 LOC_Os01g51154 LOC_Os01g69010 LOC_Os10g12120 LOC_Os08g03600 LOC_Os05g08560 LOC_Os03g55180 LOC_Os10g05320 LOC_Os08g22170 LOC_Os02g30250 LOC_Os09g13610 LOC_Os08g43290 LOC_Os01g35330 LOC_Os11g06410 LOC_Os10g29190 LOC_Os07g05520 LOC_Os01g15370 LOC_Os03g46090 LOC_Os07g07930 LOC_Os01g49320
LOC_Os05g05180 LOC_Os08g23330 LOC_Os06g38764 LOC_Os08g19510 LOC_Os02g41696 LOC_Os03g16110 LOC_Os10g01180 LOC_Os02g24155 LOC_Os03g34190 LOC_Os04g12540 LOC_Os01g64740 LOC_Os01g70280 LOC_Os10g40650 LOC_Os07g23700 LOC_Os05g02770 LOC_Os02g10420 LOC_Os01g72300 LOC_Os01g15540 LOC_Os03g48990 LOC_Os05g50940 LOC_Os11g47438 LOC_Os05g08550 LOC_Os04g04680 LOC_Os10g39434 LOC_Os04g48170
LOC_Os08g10900 LOC_Os04g10380 LOC_Os04g32750 LOC_Os09g34320 LOC_Os03g04980 LOC_Os12g12860 LOC_Os04g37990 LOC_Os12g12580 LOC_Os10g13700 LOC_Os03g47693 LOC_Os05g47500 LOC_Os04g20720 LOC_Os06g05770 LOC_Os07g29220 LOC_Os06g06980 LOC_Os06g06220 LOC_Os05g23050 LOC_Os04g07730 LOC_Os01g11570 LOC_Os07g02900 LOC_Os07g33270 LOC_Os12g37850 LOC_Os12g28260 LOC_Os09g06800 LOC_Os09g26870
LOC_Os02g33310 LOC_Os11g07100 LOC_Os05g06014
